Organism: Triticum aestivum
Source: PlantRegMap (part 3 of 3)

Genes with the motif in their promoter, continued:
Traes_5AL_CEA70B5C31, Traes_6AS_1B66DFC37, Traes_1DS_FFB71750F, Traes_7DS_60577DBAE, Traes_5DL_F15FFB549, Traes_6AL_9B90880D5, Traes_6AS_A2889A2E4, Traes_4BL_D9B657630, Traes_1BS_BD86C90A7, Traes_2AS_C25105D58, EPlTAEG00000005411, Traes_2AS_6AE80EB06, EPlTAEG00000000641, Traes_2DL_5D3E73A0C1, TRAES3BF060100070CFD_g, Traes_7AS_44BA099C8, Traes_7DS_864667028, EPlTAEG00000003656, Traes_1DS_6BB488343, Traes_4DL_EB16C9969, Traes_5AL_EABE9920D, Traes_6DS_AFF268B3B, Traes_7BL_7332451FF, EPlTAEG00000000158, TRAES3BF104400150CFD_g,
TRAES3BF071300060CFD_g, EPlTAEG00000002604, Traes_4BL_3C635260F1, Traes_5DL_ACC63BBE8, Traes_2BS_C6DD1091B, Traes_3DL_9525125C7, Traes_6BL_598C2A47C, TRAES3BF016800060CFD_g, Traes_5DL_B62591910, Traes_5BL_B63FF255C, TRAES3BF104400030CFD_g, TRAES3BF047400040CFD_g, TRAES3BF067600010CFD_g, Traes_2AL_02AD45F9D, EPlTAEG00000004271, Traes_4DS_350E04A75, TRAES3BF087800030CFD_g, Traes_4AS_DA6382E64, Traes_2DL_46DC77A3D, Traes_2DL_ADC63FB6C, Traes_6BL_8DBE69CB6, Traes_4BS_1AFBFA03C, Traes_7BL_AB9FDE4F2, Traes_4DL_59B1C9052, Traes_2AS_A477CDA77,
Traes_7BL_533AAED39, Traes_2DL_DA7FB0A9A, Traes_7AS_E172ED7BE, Traes_2AS_6752A8168, Traes_5DL_1868E2A6C, TRAES3BF186900040CFD_g, Traes_6AL_8FD5041E7, Traes_2AL_C54414D9D, Traes_1BL_DF1807D97, Traes_4AL_C364D995E, TRAES3BF024700070CFD_g, EPlTAEG00000006913, Traes_3DS_BBC3A1CDB, Traes_4BS_CAB49F977, Traes_5DL_7AC5FB2A8, Traes_7BS_B0287F5F9, Traes_2DS_58A206074, EPlTAEG00000008119, Traes_4BS_C203755F7, Traes_4DL_B3235B875, Traes_5BL_3ED1B0234, Traes_1BS_44C7DCE78, Traes_4AL_26567AFFC, TRAES3BF084700050CFD_g, Traes_2DL_91ECE83D0,
Traes_6DS_A490DF33E, Traes_7AL_1F05FB37E, TRAES3BF151800050CFD_g, Traes_3DL_001B7B052, Traes_4DS_9179FF158, Traes_1AL_F095B3F89, TRAES3BF021100060CFD_g, Traes_4AL_60577DBAE, Traes_2BS_6F7623475, Traes_5DL_2D873A5C1, Traes_2DL_130D6031E, Traes_2BL_0FB524181, Traes_4BS_691474F5B, Traes_1DL_CC664F4B6, Traes_2AL_5BFA48C2B, TRAES3BF094400060CFD_g, Traes_5BL_273625E5A, Traes_2AS_BA55E613D, Traes_1BL_A5CC574CF, Traes_6DL_B2B9FE28C2, Traes_5BL_545CD9F8B1, Traes_6BS_60577DBAE, Traes_6AS_475EE0A18, Traes_7BL_668EB5E11, Traes_5BL_A1589C4D7,
Traes_2BS_83728128C, Traes_2AL_AC36CAF51, Traes_2BL_023BD7732, Traes_2DS_3A7DF6F001, Traes_2BL_7041808D3, Traes_7DS_D5A2CA4DF, Traes_5BS_77545E4C2, Traes_5DS_208E36880, Traes_6AS_A422743F4, Traes_7DL_60577DBAE, Traes_2BS_C8843DDB4, Traes_2DS_22634FB3C, Traes_4AL_A31FAA0D8, Traes_5BL_D412D28CC, Traes_4BL_FD88F3AC4, Traes_2DL_00F25E85E, Traes_1DS_553838359, Traes_2AL_10BB42A37, Traes_2DL_2F058E1B5, Traes_7DL_88DE10A78, Traes_2AL_7B60C1980, Traes_6AS_6EF7B8338, Traes_2DL_36D8ACEF5, Traes_4AL_B257F0A7F, Traes_2AL_FA3E7C60B,
Traes_5DL_60577DBAE, Traes_6AS_AE16EFFA8, Traes_1AL_441433BD6, Traes_4BL_DAFEC95DD, Traes_3DL_D82C4BEBE, TRAES3BF091600260CFD_g, Traes_6AS_CC5E41F10, Traes_4BL_8539D8961, Traes_5BS_7525DE870, Traes_4BL_8F74B076C, Traes_5BL_E4BE45756, Traes_6DL_D7E2BAB04, Traes_2BL_9F90BEAFE, Traes_2BS_86E55DCC8, Traes_1AS_0F7CF1F34, Traes_3AL_57252611A, Traes_1DS_CA4185D11, Traes_4AL_596BAB8B9, Traes_2AL_97FAC45FC, Traes_5DS_900E5D9C6, Traes_4AL_A9FE93DB7, EPlTAEG00000007276, TRAES3BF097900040CFD_g, Traes_5BL_FDD17D8CA, Traes_3AS_84E68B2AB,
Traes_2BL_03D00DB3C, Traes_1DL_913BDF4D5, EPlTAEG00000008725, Traes_5AS_E1F692526, Traes_1BL_C7D34F77C, Traes_4AS_6411D2E1F, Traes_2BS_66D0C26F4, Traes_4AS_5723F1A34, EPlTAEG00000006150, Traes_4AS_3A0BFEDF9, EPlTAEG00000006949, Traes_2DL_9A61A9F8A, Traes_1BL_EFFEA6E06, Traes_1DS_C2A714DAA, Traes_6BL_F5A80E9D3, Traes_4BL_FA20E9D93, Traes_5DL_ABA42F725, Traes_5DS_829E2A590, Traes_5DL_98AA0CF23, EPlTAEG00000005731, Traes_3B_7751E8867, Traes_4AL_A2CA22BE0, Traes_2DS_DC0D32674, Traes_5BL_B1B876BCF, Traes_1AS_6896175FE,
Traes_2BL_ADCABCA16, Traes_7DS_57C5B8361, EPlTAEG00000002550, Traes_4AL_CF0AB0643, Traes_7DL_1EF421EF3, Traes_5DS_1BD5492E6, Traes_2AL_1FCFB40EB, Traes_6DL_2C4C7176F, Traes_5DL_046E2DC87, Traes_7AL_35E9A3E91, Traes_5BL_FE8F2FD481, EPlTAEG00000007588, Traes_1AS_94AC40BF8, Traes_1DL_19FE03F27, Traes_6BS_D0787AEE5, Traes_4AL_6411D2E1F, Traes_2DL_7D7B1B55D, Traes_1AL_312E8FA19, Traes_2AL_F750A006F, TRAES3BF136600090CFD_g, Traes_1DL_CBF6A1953, Traes_1DL_E2E9F90E4, TRAES3BF023200020CFD_g, Traes_1BL_6F6239DF9, Traes_6BL_190AC1B9B,
Traes_7DL_1165568DA, Traes_5BL_19BA8437B, Traes_1AS_986E58F04, Traes_4BL_D0787AEE5, Traes_2BL_B3FFF8623, Traes_7BS_B9DB93736, Traes_5BL_CEF2CC7ED, TRAES3BF016800050CFD_g, Traes_7DL_AB55D9F4E, Traes_5BL_475012855, Traes_2AS_F415F3A0D, Traes_7AL_640FCC03B, Traes_7DS_4D753C0D8, Traes_6AL_1075B884F, TRAES3BF050800110CFD_g, Traes_4BS_5153E65D2, Traes_7AS_DE627AE1C, Traes_2BS_BD3F28CA0, Traes_7DS_E04AB9CAF, Traes_1AL_D6A532C66, Traes_3AS_EBE8B21C3, Traes_7DS_83EE7DCE0, Traes_2DS_DC26EB88F, Traes_2DL_8CEB98016, Traes_1BS_A54FE0E6B,
Traes_2BS_5732BEC8A, Traes_3AL_32EBBB60D, Traes_6DL_368A61C3A, Traes_2BS_86F3D27CB, Traes_6DL_DB1546316, Traes_4DS_BB1C368C0, Traes_4BS_23455E24F, TRAES3BF115600280CFD_g, Traes_2DS_0DF5B5D76, Traes_6DS_1FC471B7F, Traes_5BL_C2F35ACFA, EPlTAEG00000004251, Traes_2DL_E91FB0C61, Traes_2BL_580DCA6471, Traes_2AL_DB39E5DF0, Traes_2DL_141E30815, Traes_6BL_F8C60E70C, Traes_2BS_64DC676E3, Traes_1AL_DC265B750, Traes_5BL_E38EF34AC, Traes_5AL_4D0AF8C20, Traes_7BL_9FED7F55E, EPlTAEG00000004516, Traes_5AL_156B388C2, Traes_7DL_BC3073792,
Traes_2BL_2FF046824, Traes_4AS_E762593AD1, Traes_2AL_F6F167BB3, Traes_4AL_E57587E16, Traes_6BL_91E04D13F, Traes_5BL_E596E2677, EPlTAEG00000001918, Traes_1BL_EA11570E2, TRAES3BF010800040CFD_g, Traes_1BS_1EEE57162, Traes_6DL_B7D3994AF, Traes_4AL_5AD9AE555, Traes_1AS_BC63C7840, Traes_4AS_124CCE880, Traes_1BL_0B07001DA, Traes_2DS_5DD589A3D, Traes_5BS_321AF7B69, Traes_3AS_D1E1079AA, TRAES3BF026300050CFD_g, Traes_4AL_B2F48F9FA, Traes_4BS_9EB135CC8, Traes_2AL_2ADE4F32A, Traes_1DL_9BA99E0CC, Traes_6AL_28CCA7F5D, Traes_7AS_9C283FE66,
EPlTAEG00000009487, Traes_1AL_00E379EFF, TRAES3BF267600030CFD_g, Traes_7DL_E112B4B32, Traes_6AS_99102B19F, TRAES3BF021300010CFD_RG, Traes_4BS_25EE54E71, Traes_2DL_E1EB3D15A, TRAES3BF069000050CFD_g, Traes_6AL_7129D6A64, Traes_4DS_1E47439C6, Traes_7DL_779FA1CDD, Traes_5BL_AE6CB72A8, Traes_2BS_7B7AE568C, Traes_1AL_9945762CA, Traes_5BL_B00135D5A, Traes_5BL_71FC575B0, Traes_3DL_BAE1F9741, Traes_7AL_9C253FEDC, EPlTAEG00000007003, Traes_5DL_41D260903, Traes_4BS_A410C2C7F, Traes_1AS_B2FF21D13, Traes_2DL_F780C9B4F, Traes_4AS_641F6B847,
Traes_1BS_4AC06222A, Traes_4BS_2DD7BF47A, Traes_5BL_3EBE036D8, Traes_2DL_79CAEA964, TRAES3BF115000070CFD_g, Traes_7AL_A15464459, Traes_6DS_11E957F4D, Traes_2BS_6CC786685, Traes_2BL_21F3D78FA, TRAES3BF113400030CFD_g, Traes_4DL_73DC40D7B, Traes_4DL_99168B17C, Traes_3AL_E534F85E9, Traes_2AL_796D6C2DE, Traes_1DS_D2009AEB8, Traes_5DS_B0BE4E0F9, Traes_2BS_0FA5E53AD, Traes_5DL_2EF28DE96, Traes_7AS_D5FAE55F5, TRAES3BF074800110CFD_g, Traes_5DL_8D0BB95F2, TRAES3BF003100060CFD_g, Traes_4AS_6EDD5ACF7, Traes_6BL_CBD1436C1, Traes_5BS_45E19A65C,
Traes_7AS_FFB7CAFC3, Traes_2BL_E43516280, Traes_2BS_93216D5CB, Traes_1AL_4A7E8FE4E, Traes_5AS_7EA6D34BB, Traes_7BL_B45AF8E86, Traes_2DS_84C394872, Traes_5DL_FA626A188, Traes_1AS_BEFEF1613, Traes_5BL_4A02EEC1A, Traes_2AL_06A59CD63, Traes_4DS_F8096F2C2, Traes_6DL_5547C0638, Traes_4DL_AC278FAE7, Traes_5DL_39926945A, Traes_2AL_41E5C6AC9, Traes_5DS_5E3A31B4B, Traes_3AS_FDC805693, Traes_5AL_E8D6A2C3A, TRAES3BF084600010CFD_g, Traes_3AL_C5BE59E79, Traes_7DL_40F8B159E1, Traes_5DL_294C4EDB3, Traes_7DS_4BB2781DA, Traes_7DL_E62CF2BD6,
Traes_5BS_4AEE5C2AE, TRAES3BF043100010CFD_g, TRAES3BF100600010CFD_TG, TRAES3BF064800060CFD_g, Traes_7AS_35A00D228, EPlTAEG00000005273, Traes_2AL_6936D7DD0, Traes_6AS_88F5130F6, Traes_7BL_16F8858AC, Traes_1AL_C8E5FAA0C, Traes_5DL_7F21A5492, Traes_2AS_3DB148467, TRAES3BF045900030CFD_g, Traes_7DL_D99ED7064, Traes_2BS_CFEB4BD92, Traes_1DL_7FB90394B, Traes_6AS_AD1AE3C44, Traes_2BS_30A763942, Traes_6BS_43B59D772, Traes_3B_081CD15BF, Traes_6DL_7B037C9311, Traes_7AL_46EA905C1, EPlTAEG00000003026, TRAES3BF123200020CFD_g, TRAES3BF056800110CFD_g,
Traes_7AL_245690B02, EPlTAEG00000010127, Traes_7AL_38B48B7B2, Traes_5AS_C7A2BE5AD, Traes_3AL_E7748FDB2, Traes_5DL_85C665513, Traes_7DL_95364E08D, Traes_3DS_B12C1908F, Traes_4BL_498E7221D, TRAES3BF037900060CFD_g, Traes_2AS_FFDC62098, Traes_2DS_BF667F6B0, Traes_6BS_2A3EA5923, Traes_6AL_38D4CA514, Traes_5DL_2493B1734, Traes_2AL_0EFC246E71, Traes_2BL_177A50B76, Traes_3DS_5BFA1D3D1, Traes_6AL_03D00DB3C, Traes_4BS_F97ED76C3, Traes_7BL_8BBD91D80, Traes_2DS_82116F38F, Traes_7DL_8D7C1FD1E, Traes_7AS_717C80845, Traes_5AL_D613D4F93,
Traes_4AL_072D29F34, Traes_6DL_B78A92435, Traes_6AL_54A47410B, Traes_1BS_85C42AB87, Traes_1AL_7A43105B0, Traes_1AS_6D50BD2D8, TRAES3BF069100060CFD_g, TRAES3BF021300040CFD_g, Traes_5AL_8F36A3AD7, Traes_4BL_49AA905EA, Traes_1BL_09FA2A119, Traes_2BL_712B465C7, Traes_7AL_17CB3EC81, TRAES3BF065400030CFD_g, Traes_4BL_95197062C, Traes_6AS_3A682BA20, Traes_6BL_55B044B42, Traes_2AL_9D18D50CB, TRAES3BF175100090CFD_g, Traes_7AS_99EC8199F, Traes_2BS_B2FF21D13, Traes_6AL_2A4B93A66, Traes_7AS_2BB950094, TRAES3BF023500010CFD_g, Traes_7AL_EA538BD77,
Traes_5DS_0F9E7740E, Traes_4AL_3899878EE, Traes_4BS_A435E6D76, TRAES3BF010200120CFD_g, Traes_6DL_61259605F, Traes_4DL_EDE04BD04, Traes_3B_60577DBAE, Traes_6AL_D93FFC55E1, EPlTAEG00000002202, Traes_2BL_580DCA647, Traes_6AS_653CE86DE, Traes_2DS_BA45672D6, Traes_7DS_DA32EEABB, Traes_4BS_BB2C84D23, Traes_4BS_A4FF7F3EA, Traes_6AS_0A910ECF7, Traes_5AL_0B70FE57B, TRAES3BF051300030CFD_g, Traes_7AS_C9F2830A9, Traes_3AL_C156AB041, EPlTAEG00000004451, Traes_5BL_5DE02D63E, TRAES3BF272900010CFD_g, EPlTAEG00000006785, EPlTAEG00000002790,
Traes_3AS_B7271BB4C, Traes_7AS_287FBD50C, Traes_5BL_583367DC9, Traes_7AL_06A5A5CC0, Traes_2BL_FDEA6E1DB, TRAES3BF112800020CFD_g, Traes_4BL_1F987A024, Traes_2BL_BB048A4CD, Traes_5BS_6E1976090, Traes_2AL_F27B50401, Traes_4AL_01616F95B, Traes_1DL_71EF4E68D, Traes_5BS_E431D5D9D, Traes_6BS_EFC8BA9EA, Traes_7DS_6FD98A029, Traes_3AS_E66D2C2E6, Traes_2DS_5B00410CD, Traes_4DL_A8E45AC21, EPlTAEG00000004862, Traes_6AS_ADA60F1EA, Traes_1DL_B7AF8F4C5, Traes_7BL_27A1537FC, Traes_4AS_49B136F0A, Traes_1DL_4CE5E8C62, Traes_7BL_008C00447,
Traes_1AL_185F58500, Traes_2BS_74C85C8A4, Traes_1AL_D1AF9EF20, EPlTAEG00000000231, Traes_2AS_A3B0031A6, Traes_6AL_5E2427983, Traes_7AL_FC7B2C8E0, Traes_5DL_02E63E038, TRAES3BF056900050CFD_g, EPlTAEG00000003427, Traes_5DL_1861C7DC5, Traes_5AS_5A9CBBAB8, TRAES3BF091600230CFD_g, TRAES3BF073300100CFD_g, Traes_5BL_80B490E25, Traes_6DS_92E3C3B7E, Traes_3AL_5A56DED3C, Traes_2BL_60577DBAE, Traes_1BS_AF81FE0E3, Traes_3DL_D0787AEE5, Traes_3AS_D90217BB7, Traes_7BS_EB50DB903, Traes_2DS_3E0F93360, Traes_5BS_F1D5DF2F2, Traes_2DL_EEEBD04E9,
Traes_1AS_E357227FD, Traes_6DL_A4387A27F, Traes_1BL_0D4901F87, Traes_2BL_094926B66, Traes_7DL_EB22D3FCE, Traes_3B_666EDE83A, Traes_6AL_D93FFC55E, TRAES3BF024600170CFD_g, Traes_3AL_3176F1920, Traes_4DL_FBF95B5AF, Traes_1DS_A21FCBA3D, TRAES3BF057400150CFD_g, Traes_4AS_A113A90A5, Traes_5DL_DCA3277AC, TRAES3BF013300070CFD_g, Traes_5DS_AB059A433, Traes_3AS_0BE833FB3, Traes_6AS_94B61ADF8, EPlTAEG00000008796, Traes_2BS_9BE23ACE9, Traes_3AS_26A1D3C9F, Traes_3AS_C04D41416, Traes_2AS_18956EE53, Traes_2DL_07F08C844, Traes_4AL_C824704A1,
Traes_7BL_D31A064E0, Traes_3AS_0FFE829A9, Traes_4AL_4954CD38D, Traes_4BS_E7CF77360, Traes_7AS_631A20A84, EPlTAEG00000000330, Traes_6DL_057F2930B, Traes_5DS_07831051F1, Traes_2BL_2FD539228, Traes_7BL_D59317D4E, Traes_5DL_ACFBF1F42, Traes_1AS_FAE71B5F8, Traes_7AS_6FD40BD6F, TRAES3BF091500090CFD_g, Traes_4AL_3B111269B, Traes_1DL_442AEDD57, TRAES3BF019300010CFD_g, Traes_1AL_F3643C1BC, Traes_3AL_8FD4F0E98, Traes_1AL_8DB4AD270, Traes_2DS_F6AFA7592, Traes_7AL_0958540A7, Traes_1DS_7ABD11F63, Traes_2DL_DA577AF57, Traes_5BL_0F855F61D,
Traes_6DL_5EF8EAD26, Traes_5DS_8D9B4DE61, Traes_2BS_51C9391F91, Traes_5AS_509D1D882, TRAES3BF006600010CFD_g, Traes_6BL_3D6135C8B, Traes_5AL_BDC9E2142, Traes_7AL_9A56C6442, TRAES3BF007300450CFD_g, Traes_7DS_3673F1C73, Traes_7AL_4636AD6B7, Traes_6DS_FE8DD554C, Traes_2DS_74BBE96F2, Traes_4BL_73A9D9B09, Traes_1AS_C0D4CD39A, Traes_1AL_36E53D1C5, Traes_1DS_F0AF869A0, Traes_4BS_256F7CDFD, Traes_4AS_A65A6BBBB, Traes_1BL_B27FBEFE0, Traes_6AL_54C680E88, Traes_7DL_575958B82, Traes_5BL_904E192A8, Traes_7DS_2076C1B03, Traes_2AL_761C1E7A3,
Traes_1DS_4FAD3903A, EPlTAEG00000006900, Traes_4BL_A5536835C, Traes_2AS_529825553, Traes_2AL_E5FE0C513, Traes_5DL_2A0F00A38, Traes_4DL_22CD159AE, Traes_3AS_9E9E6ADCA, Traes_1AL_14BFFD9EA, EPlTAEG00000000045, EPlTAEG00000004725, Traes_3DL_16C1C96CC, Traes_2DS_15F511161, Traes_4BL_1F987A0241, EPlTAEG00000000995, Traes_1DS_7BD8D52FD, Traes_2AL_830D29808, Traes_2DL_2E80CEB2A, EPlTAEG00000010040, Traes_4AL_39EBA159D, Traes_1AS_5D5D898EF, Traes_2DL_8E6F2EB561, TRAES3BF039500110CFD_g, Traes_5BS_B9830986D, Traes_7AS_7D9AE6E09,
Traes_4BS_F7AE49D2E, Traes_2BL_A3FAE4AE7, Traes_2DS_4E48D1A97, Traes_5AL_087BA6E70, Traes_4DS_7394D3FBE, Traes_3DL_8F3019FCA, Traes_2BS_D5ADCB4A2, Traes_3AL_10A1A8DE3, Traes_2BL_D43795B54, Traes_4BS_979B49D1A, Traes_2DL_6E28434C21, Traes_1DS_31BF24319, Traes_1BS_799584A3B, Traes_1BL_CF0FA226A, Traes_6BL_276141C9F, Traes_7AS_CD5FAEFB1, Traes_6DL_3B9E63F04, Traes_7DL_99D814AF3, Traes_7DL_6DED82C73, Traes_5BL_25FBDAB04, Traes_5AL_E966DE9FF, Traes_7AL_3A7F35B26, Traes_5BL_1534784E6, Traes_6DL_C1571283B, Traes_5BL_F6A325D18,
Traes_4DS_3FC7F86D4, Traes_6AL_A49A6DF9A, TRAES3BF043700150CFD_g, Traes_2BS_6015BC7C6, Traes_4AL_128D87047, Traes_2AL_D0C3751FD, EPlTAEG00000009456, Traes_5DL_E5141A6E7, Traes_2DL_C45EED967, Traes_7BS_20BB970B7, TRAES3BF026000040CFD_g, Traes_7BL_1B5ED790E, Traes_4AL_4231650FC, Traes_6AL_5E8154BE8, Traes_2DS_7F9BD7E5F, Traes_7AL_8C4A9BEBF, Traes_5AL_D8F0B5A60, Traes_5BL_85E599AA7, EPlTAEG00000006718, Traes_3AS_D5CE7702B, Traes_2AL_2394F534B, TRAES3BF074200020CFD_g, Traes_5DL_EDACEB448, Traes_4AL_6A6B3238A, Traes_3B_8CFC7422F,
Traes_3B_1730CF5FB, Traes_6AS_D4A88E320, Traes_4AS_14B87C3AE, Traes_2DL_BF348914A, Traes_6DL_54CC23E58, Traes_6DL_3FD1DA8AA, TRAES3BF181300020CFD_g, Traes_4DS_AE4107C25, Traes_7AL_D12C48F5D, Traes_7DS_08724E378, Traes_6DS_F9086B286, Traes_4AS_DD10A5317, Traes_5DS_ED1CB5D7E, Traes_7AS_10F2F6C8B, Traes_4AL_DEF089EE0, Traes_7AL_6054A85B8, Traes_4DL_A7C20D418, Traes_4BL_7D2409065, Traes_5AL_DD644B452, Traes_2BL_7A70D735B, Traes_3B_93BD494E71, Traes_3DS_9E8284A2D, Traes_2AS_DF1AB5AC4, Traes_4BL_D01E3A8D7, Traes_5BL_A4B8421A7,
Traes_2BL_6DD1AC104, Traes_6AL_81A3418D4, TRAES3BF047000010CFD_g, TRAES3BF096900080CFD_g, Traes_4AL_536162239, Traes_7BL_AF53DB60C, Traes_3AL_1B542F920, Traes_7DS_B90CF0015, Traes_5AS_000BBA1CA, EPlTAEG00000007843, Traes_2AL_830C3195C, Traes_7DL_C1AEA1148, Traes_2BS_8FA75AFCF, Traes_4DS_CECAC33D6, Traes_1BL_EF363E2A3, Traes_3DS_60577DBAE, Traes_2AL_00D44BA34, Traes_4AL_1CD626203, Traes_1AS_CF6A286AC, Traes_4AS_4D943CB55, Traes_3AL_98C6EC421, Traes_2BL_A6336460A1, Traes_2BS_2EDCB210E, Traes_5AS_CF2580F16, Traes_2BL_7E87B8320,
Traes_5BL_64BBECD19, Traes_5DL_D2DC625B1, Traes_7DS_6683F0720, EPlTAEG00000009065, TRAES3BF241800010CFD_g, Traes_5DL_83EA3B962, Traes_5BL_4F4E0B862, Traes_6BS_C14D55EC4, TRAES3BF064000030CFD_g, TRAES3BF266400070CFD_g, Traes_2DS_4C44A381F, Traes_7DL_5577D38E8, Traes_4AS_05CB6BE54, Traes_2BL_DE41B8E14, EPlTAEG00000000428, TRAES3BF104200040CFD_g, TRAES3BF006700040CFD_g, Traes_3AL_B9333A4A0, Traes_6AL_42AEB5299, Traes_7AS_106CB67DC, Traes_2BL_A943F9DD8, Traes_5AL_13784C39B, Traes_2BL_8D03AD41F, Traes_1DS_F244B4E39, Traes_7DS_497BE805D,
Traes_2AL_5712DF8F5, Traes_5AS_7158B51F3, EPlTAEG00000003667, Traes_5BL_1CE9B2BCD, TRAES3BF068500070CFD_g, Traes_5DL_B245CD82B, Traes_7DL_B4D442F3A, Traes_4BL_F858A2E97, Traes_6AL_91A76CBCC, Traes_3AL_CE3238869, TRAES3BF112800050CFD_g, Traes_1BL_BED1984D9, Traes_6DS_691A715BD, Traes_2AL_DDBEAD158, TRAES3BF067700010CFD_g, TRAES3BF083800010CFD_g, Traes_7DL_2015AB202, Traes_2BL_49DCE5614, Traes_1AL_7DDB6D362, Traes_4AS_90C3255FC, Traes_5BL_94E74ECFE, EPlTAEG00000005399, Traes_2BL_B657F7F3A, Traes_2BS_545497E2D, Traes_4DL_E137FFCE8,
TRAES3BF021000020CFD_TG, TRAES3BF118000020CFD_g, Traes_2BL_638E108B8, Traes_4BL_B42CCCD3A, Traes_1AL_425A3B832, Traes_4BS_6BF83E49B, Traes_4BS_BD47B310E, Traes_7DS_8C8A5B578, Traes_1BS_C71876BCB, Traes_3AL_E5BB092DA, Traes_7BL_B6B941262, Traes_4BS_D0787AEE5, Traes_3B_EDBC48120, Traes_6DL_58B5347C8, TRAES3BF041100010CFD_g, Traes_2BL_43A2F094D, Traes_2BS_C694B868F, Traes_1AL_0126CDD7D, Traes_5AL_0AF1FD5F0, Traes_1DL_D25A5C76E, Traes_7AL_39BF2068B, Traes_4AS_830B8DBAF, Traes_7DS_B0410770C, Traes_1AL_ABB49D675, Traes_4BL_6C481AE87,
Traes_6AL_90FA34A37, Traes_2DS_AF48B8A67, Traes_4AL_2F7E6536A, Traes_4DL_DEC59DAC4, Traes_7DL_990AA8467, Traes_4AL_42B2DF50B, Traes_5AL_B2FF21D13, Traes_1AL_41717830F, EPlTAEG00000008186, Traes_2BS_C2509C703, Traes_2BL_60577DBAE1, Traes_5AL_AC0A32629, Traes_1BL_2749798AC, Traes_2AL_296031E95, Traes_6AS_ADF15BE45, Traes_7BL_377C9F052, Traes_6DS_2F92B7BA8, Traes_5BL_F6BC648F3, Traes_1DS_63DD45CC7, Traes_1BL_7CECE1B21, Traes_4BL_AF807E1AC, Traes_4BL_B1F85004D, Traes_3B_67FEFCB2E, Traes_5DS_6429161E7, Traes_6BL_634758C90,
TRAES3BF015400020CFD_g, Traes_4AL_2E26DE3F6, Traes_2DS_6477FCF5F, Traes_5BL_C09D655C6, Traes_3DL_1C32EC971, Traes_1BS_4028632BE1, Traes_4DS_9B0C060DF, Traes_5DL_42940533B, Traes_4AL_B6C20BAB9, Traes_2BL_AE397F2E6, Traes_5AL_30909FA8D, Traes_3AL_354BA85BB, Traes_6DL_6EC6422A5, Traes_2AS_3ADE97AEF, Traes_3AL_6E3EE5DCF, TRAES3BF074100030CFD_g, TRAES3BF279900050CFD_g, Traes_2BL_C80835336, Traes_1DL_FA6F66659, Traes_6DL_C1C8B54BF, Traes_7DL_7716C6556, Traes_2BS_CAEE18AAC, Traes_4AL_C3BFBE714, TRAES3BF037500020CFD_g, Traes_4DS_B8A5D78BD,
TRAES3BF021800210CFD_g, Traes_6DL_3ED4C3974, Traes_5BL_F6419E9D0, Traes_6DS_046A9EC3D, Traes_5BL_FD504C45C, Traes_3DL_550A28DCA, Traes_3B_E0759F664, TRAES3BF078300040CFD_g, TRAES3BF088500040CFD_g, Traes_4AL_B613811A6, TRAES3BF046300160CFD_g, Traes_5AL_9C4350448, TRAES3BF100100080CFD_g, Traes_7DS_E623889E6, Traes_7DS_B46EB1CDE, Traes_4BS_5D683AEC1, Traes_2AL_4BDC0C1F9, Traes_7DL_A09E2790F, Traes_7DL_ABB003F62, Traes_2BL_FF8002798, TRAES3BF164100030CFD_g, Traes_5AL_E73AB112A, Traes_2DL_15C4A6FFF, TRAES3BF146000030CFD_g, Traes_2DS_EE3839C45,
Traes_7BL_3BD6B2675, Traes_4AS_EE596A3D1, Traes_3DL_714316B91, EPlTAEG00000003051, Traes_3DL_23437C2CC, Traes_5BL_413B16135, Traes_1BS_E736A9E6B, Traes_7BL_60577DBAE, Traes_2AS_BC40523C1, Traes_5BL_3BF83942C, Traes_2AL_CF04A9EFE, Traes_2AL_9EEAEBACF, TRAES3BF080500030CFD_g, Traes_2AL_C5A1063C9, Traes_2BL_E7FCC3596, TRAES3BF023900010CFD_g, Traes_2AL_7A5AD3700, TRAES3BF012500080CFD_g, Traes_6BS_460814030, TRAES3BF128500120CFD_g, Traes_2BS_9CB52FFC4, Traes_6AS_F9E13BDF2, Traes_3AL_C178A21CD, Traes_2BS_F0F1760DA, Traes_7DL_67EAA72F1,
Traes_7AS_2931045FA, Traes_4BL_CDA9EDDB1, Traes_7BS_241F229A8, TRAES3BF168400190CFD_g, Traes_2DL_4D00BC16D, Traes_7DL_58DDB90E3, Traes_2BS_796061F89, Traes_2DL_1F6A6C43B, Traes_1AS_528871466, Traes_7AL_28C9FA3AC, Traes_6BL_DC2584EF5, Traes_3B_4254848141, EPlTAEG00000009692, Traes_5AL_55A4661F4, Traes_5DL_B409707A8, Traes_7AS_E1A63ABEF, Traes_7DS_83F809A1E, Traes_7DL_B1F79B516, Traes_2BS_8A6638ED4, Traes_7BS_F0CE62CCC, Traes_6BL_51A18A82E, Traes_1DL_6ED7A30FD, Traes_4BL_D59FF84CA, TRAES3BF090300140CFD_g, Traes_4AL_3BE165BEC,
Traes_2DL_408668695, Traes_5DL_1353B8A9D

Regulon: Traes_2DL_D39684C41 targets
